MapMan bin: Lipid metabolism > lipid A biosynthesis > 3-deoxy-D-manno-octulosonic acid (Kdo) transferase (KdtA)
Species: Quercus lobata
Database: MapMan bin assignment (PLAZA 5.0)
Identifier: 5.6.6
Parent bin: Lipid metabolism > lipid A biosynthesis

Genes assigned to this bin (1):
- QL07p040881
